Protein homeostasis > autophagy > phagophore expansion > ATG8-phosphatidylethanolamine conjugation system
Helianthus annuus, MapMan bin assignment (PLAZA 5.0)

Identifier: 19.3.3.4
Parent bin: Protein homeostasis > autophagy > phagophore expansion
Child terms with annotated genes: Protein homeostasis > autophagy > phagophore expansion > ATG8-phosphatidylethanolamine conjugation system > ubiquitin-fold protein (ATG8) (9); Protein homeostasis > autophagy > phagophore expansion > ATG8-phosphatidylethanolamine conjugation system > ATG8-maturation peptidase (ATG4) (2); Protein homeostasis > autophagy > phagophore expansion > ATG8-phosphatidylethanolamine conjugation system > ATG8-conjugation E2 protein (ATG3) (2)

Protein homeostasis > autophagy > phagophore expansion > ATG8-phosphatidylethanolamine conjugation system > ubiquitin-fold protein (ATG8) (9):
HanXRQChr03g0088111, HanXRQChr05g0129481, HanXRQChr05g0159521, HanXRQChr08g0233431, HanXRQChr10g0285611, HanXRQChr11g0337311, HanXRQChr13g0396341, HanXRQChr15g0464401, HanXRQChr17g0549781

Protein homeostasis > autophagy > phagophore expansion > ATG8-phosphatidylethanolamine conjugation system > ATG8-maturation peptidase (ATG4) (2):
- HanXRQChr08g0212421
- HanXRQChr12g0363401

Protein homeostasis > autophagy > phagophore expansion > ATG8-phosphatidylethanolamine conjugation system > ATG8-conjugation E2 protein (ATG3) (2):
HanXRQChr15g0485951, HanXRQChr16g0512861
